Organism: Pan troglodytes

Receptors in cell-cell communication lists:
1. LILRB4: listed by ConnectomeDB2025; inferred from the human pair; PMID 19283782

Ligand: LAIR1